Pathway: Pyruvate metabolism - Thermoanaerobacter kivui
KEGG pathway tki00620
Organism: Thermoanaerobacter kivui (Prokaryotes > Bacteria > Clostridia > Thermoanaerobacter)
Genes are placed on KEGG's reference pathway by orthology. The organism may not use every step.
Class: Metabolism > Carbohydrate metabolism

[Pyruvate oxidation, pyruvate => acetyl-CoA (module M00307, complete in this genome)]
Step 1: Pyruvate + Thiamin diphosphate => 2-(alpha-Hydroxyethyl)thiamine diphosphate. Reaction R00014. No gene is listed for this step.
Step 2: 2-(alpha-Hydroxyethyl)thiamine diphosphate + Enzyme N6-(lipoyl)lysine => [Dihydrolipoyllysine-residue acetyltransferase] S-acetyldihydrolipoyllysine + Thiamin diphosphate. Reaction R03270. No gene is listed for this step.
Step 3: [Dihydrolipoyllysine-residue acetyltransferase] S-acetyldihydrolipoyllysine <=> Acetyl-CoA + Enzyme N6-(dihydrolipoyl)lysine. Reaction R02569. No gene is listed for this step.
  Alternative to steps 1-3: Pyruvate => Acetyl-CoA. Pyruvate + CoA + NAD+ <=> Acetyl-CoA + CO2 + NADH + H+ (R00209, EC 1.2.1.104). Catalysed by dihydrolipoyl dehydrogenase: lpdA1 (TKV_c00900), lpdA2 (TKV_c19870), pdhD (TKV_c15680). Alternatively: 2 Reduced ferredoxin + Acetyl-CoA + CO2 + 2 H+ <=> 2 Oxidized ferredoxin + Pyruvate + CoA (R01196, EC 1.2.7.1, 1.2.7.11). Catalysed by 2-oxoglutarate/2-oxoacid ferredoxin oxidoreductase subunit alpha: TKV_c19280; 2-oxoglutarate/2-oxoacid ferredoxin oxidoreductase subunit beta: TKV_c19270; pyruvate-ferredoxin/flavodoxin oxidoreductase: nifJ2 (TKV_c21450), nifJ1 (TKV_c04340). Alternatively: Pyruvate + CoA + Oxidized flavodoxin <=> Acetyl-CoA + CO2 + Reduced flavodoxin (R10866, EC 1.2.8.1). Catalysed by pyruvate-ferredoxin/flavodoxin oxidoreductase: nifJ2, nifJ1.
Step 4: Enzyme N6-(dihydrolipoyl)lysine <=> Enzyme N6-(lipoyl)lysine. Enzyme N6-(dihydrolipoyl)lysine + NAD+ <=> Enzyme N6-(lipoyl)lysine + NADH + H+ (R07618, EC 1.8.1.4). Catalysed by dihydrolipoyl dehydrogenase: lpdA1, lpdA2, pdhD.

[Phosphate acetyltransferase-acetate kinase pathway, acetyl-CoA => acetate (module M00579, complete in this genome)]
Step 1: Acetyl-CoA <=> Acetyl phosphate. Acetyl-CoA + Orthophosphate <=> CoA + Acetyl phosphate (R00230, EC 2.3.1.8). Catalysed by phosphate acetyltransferase: pta (TKV_c13970).
Step 2: Acetyl phosphate <=> Acetate. ATP + Acetate <=> ADP + Acetyl phosphate (R00315, EC 2.7.2.1). Catalysed by acetate kinase: ackA (TKV_c13960).

[Further reactions]
  Pyruvate <=> Phosphoenolpyruvate. ATP + Pyruvate + Orthophosphate <=> AMP + Phosphoenolpyruvate + Diphosphate (R00206, EC 2.7.9.1). Catalysed by pyruvate, orthophosphate dikinase: ppdK (TKV_c10160).
  Pyruvate <=> Phosphoenolpyruvate. ATP + Pyruvate + H2O <=> AMP + Phosphoenolpyruvate + Orthophosphate (R00199, EC 2.7.9.2). Catalysed by pyruvate, water dikinase: ppsA (TKV_c10530).
  Phosphoenolpyruvate => Pyruvate. ATP + Pyruvate <=> ADP + Phosphoenolpyruvate (R00200, EC 2.7.1.40). Catalysed by pyruvate kinase: pyk (TKV_c16890).
  Acetyl phosphate => Acetate. Acetyl phosphate + H2O <=> Acetate + Orthophosphate (R00317, EC 3.6.1.7). Catalysed by acylphosphatase: acyP (TKV_c16370).
  Acetyl-CoA => (R)-2-Hydroxybutane-1,2,4-tricarboxylate. Acetyl-CoA + H2O + 2-Oxoglutarate <=> (R)-2-Hydroxybutane-1,2,4-tricarboxylate + CoA (R00271, EC 2.3.3.14). Catalysed by homocitrate synthase NifV: leuA2 (TKV_c04530).
  (S)-Malate <=> Pyruvate. (S)-Malate + NAD+ <=> Pyruvate + CO2 + NADH + H+ (R00214, EC 1.1.1.38). Catalysed by malate dehydrogenase (oxaloacetate-decarboxylating): TKV_c20960.
  Pyruvate => Oxaloacetate. ATP + Pyruvate + HCO3- <=> ADP + Orthophosphate + Oxaloacetate (R00344, EC 6.4.1.1). Catalysed by pyruvate carboxylase: pyc (TKV_c00110).
  Acetyl-CoA => alpha-Isopropylmalate. alpha-Isopropylmalate + CoA <=> Acetyl-CoA + 3-Methyl-2-oxobutanoic acid + H2O (R01213, EC 2.3.3.13). Catalysed by 2-isopropylmalate synthase: leuA1 (TKV_c00150), TKV_c16820.
  Phosphoenolpyruvate => Pyruvate. Nucleoside triphosphate + Pyruvate <=> NDP + Phosphoenolpyruvate (R02320, EC 2.7.1.40). Catalysed by pyruvate kinase: pyk.
  Oxaloacetate => Pyruvate. Oxaloacetate + 2 Sodium cation <=> Pyruvate + CO2 + 2 Sodium cation (R12212, EC 7.2.4.2). Catalysed by oxaloacetate decarboxylase (Na+ extruding) subunit alpha: pycB (TKV_c12580); carboxybiotin decarboxylase: gcdB (TKV_c02030).
  (S)-Malate <=> Fumarate. (S)-Malate <=> Fumarate + H2O (R01082, EC 4.2.1.2). Catalysed by fumarate hydratase subunit alpha: TKV_c00770; fumarate hydratase subunit beta: fumA (TKV_c00780).
  (S)-Lactate <=> Pyruvate. (S)-Lactate + NAD+ <=> Pyruvate + NADH + H+ (R00703, EC 1.1.1.27). Catalysed by L-lactate dehydrogenase: ldh1 (TKV_c02310).
  (R)-S-Lactoylglutathione => (R)-Lactate. (R)-S-Lactoylglutathione + H2O <=> Glutathione + (R)-Lactate (R01736, EC 3.1.2.6). Catalysed by hydroxyacylglutathione hydrolase: TKV_c11480.

[Modules complete in this genome]
  Phosphate acetyltransferase-acetate kinase pathway, acetyl-CoA => acetate (M00579)
  Pyruvate oxidation, pyruvate => acetyl-CoA (M00307)
